Vitamins and Cofactor Biosynthesis in Tindallia californiensis APO
Subsystem of EMBL GEMs Tindallia californiensis APO, a genome-scale metabolic model of Tindallia californiensis APO. It holds 7 reactions and 4 genes.
The model file names no subsystems; reactions are grouped by the subsystem or pathway that their identifiers have in BiGG, VMH, KEGG or MetaCyc, so a group may be only a fragment of its pathway.

1. Acyl Carrier Protein Synthase (ACPS), EC 3.6.1.-
   CoA + H2O → 2 H+ + Pantetheine 4'-phosphate + Adenosine 3',5'-bisphosphate  (cytosol)
   Genes: WP_093310757.1

2. Hydroxymethylpyrimidine kinase (CTP) (HMPK2)
   4-Amino-5-hydroxymethyl-2-methylpyrimidine + CTP → 4-Amino-2-methyl-5-phosphomethylpyrimidine + CDP + H+  (cytosol)
   Genes: WP_093314814.1

3. Hydroxymethylpyrimidine kinase (UTP) (HMPK3)
   4-Amino-5-hydroxymethyl-2-methylpyrimidine + UTP → 4-Amino-2-methyl-5-phosphomethylpyrimidine + H+ + UDP  (cytosol)
   Genes: WP_093314814.1

4. Hydroxymethylpyrimidine kinase (GTP) (HMPK4)
   4-Amino-5-hydroxymethyl-2-methylpyrimidine + GTP → 4-Amino-2-methyl-5-phosphomethylpyrimidine + GDP + H+  (cytosol)
   Genes: WP_093314814.1

5. 2C-methyl-D-erythritol 2,4 cyclodiphosphate dehydratase (MECDPDH4)
   2-C-methyl-D-erythritol 2,4-cyclodiphosphate + H+ + Ferredoxin (reduced form 4:2) → 1-hydroxy-2-methyl-2-(E)-butenyl 4-diphosphate + H2O + Ferredoxin (oxidized form 4:2)  (cytosol)
   Genes: WP_093313359.1

6. 5,10-methylenetetrahydrofolate reductase (FADH2) (MTHFR), EC 1.7.99.5
   FADH2 + H+ + 5,10-Methylenetetrahydrofolate → 5-Methyltetrahydrofolate + FAD  (cytosol)

7. Phosphopantothenate-cysteine ligase (PPNCL), EC 6.3.2.5
   D-4'-Phosphopantothenate + CTP + L-Cysteine → N-((R)-4-Phosphopantothenoyl)-L-cysteine + CDP + H+ + Phosphate  (cytosol)
   Genes: WP_093313559.1

Genes: WP_093310757.1, WP_093314814.1, WP_093313359.1, WP_093313559.1